# Bacterial secretion system - Microbacterium phoenicis
KEGG pathway mphb03070
Organism: Microbacterium phoenicis (Prokaryotes > Bacteria > Actinomycetota > Microbacterium)
The steps and any description are KEGG's general ones. This genome's genes are matched to them by orthology.
Only part of this genome's gene assignments is listed here.
Class: Environmental Information Processing > Membrane transport

[Genes]
* secG (ABCU91_08120): preprotein translocase subunit SecG [K03075]
